A KEGG organism pathway
Organism: Chitinophaga pinensis (Prokaryotes > Bacteria > Bacteroidota > Chitinophaga)
Projected from a reference pathway through KEGG orthologs, so not all of it need apply to this organism.

Reaction sequence 1:
Step 1: L-Aspartate => Iminoaspartate. L-Aspartate + Oxygen <=> Iminoaspartate + Hydrogen peroxide (R00481, EC 1.4.3.16). Catalysed by L-aspartate oxidase: Cpin_0950.
Step 2: Iminoaspartate => Quinolinate. Quinolinate + 2 H2O + Orthophosphate <=> Iminoaspartate + Glycerone phosphate (R04292, EC 2.5.1.72). Catalysed by quinolinate synthase: Cpin_0742.
Step 3: Quinolinate => Nicotinate D-ribonucleotide. Nicotinate D-ribonucleotide + Diphosphate + CO2 <=> Quinolinate + 5-Phospho-alpha-D-ribose 1-diphosphate (R03348, EC 2.4.2.19). Catalysed by nicotinate-nucleotide pyrophosphorylase (carboxylating): Cpin_0473.
Step 4: Nicotinate D-ribonucleotide <=> Deamino-NAD+. ATP + Nicotinate D-ribonucleotide <=> Diphosphate + Deamino-NAD+ (R03005, EC 2.7.7.1, 2.7.7.18). Catalysed by nicotinate-nucleotide adenylyltransferase: Cpin_0791; bifunctional NMN adenylyltransferase/nudix hydrolase: Cpin_0606.
Step 5: Deamino-NAD+ => NAD+. ATP + Deamino-NAD+ + L-Glutamine + H2O <=> AMP + Diphosphate + NAD+ + L-Glutamate (R00257, EC 6.3.5.1). Catalysed by NAD+ synthase (glutamine-hydrolysing): Cpin_0217.

Further reactions:
Succinate semialdehyde => Succinate. Succinate semialdehyde + NAD+ + H2O <=> Succinate + NADH + H+ (R00713, EC 1.2.1.16). Catalysed by succinate-semialdehyde dehydrogenase / glutarate-semialdehyde dehydrogenase: Cpin_2318.
Succinate semialdehyde => Succinate. Succinate semialdehyde + NADP+ + H2O <=> Succinate + NADPH + H+ (R00714, EC 1.2.1.16, 1.2.1.79). Catalysed by succinate-semialdehyde dehydrogenase / glutarate-semialdehyde dehydrogenase: Cpin_2318.
Nicotinate D-ribonucleotide => Nicotinate D-ribonucleoside. Nicotinate D-ribonucleotide + H2O <=> Nicotinate D-ribonucleoside + Orthophosphate (R03346, EC 3.1.3.5). Catalysed by 5'/3'-nucleotidase: Cpin_2160, Cpin_7059.
Nicotinate D-ribonucleoside <=> Nicotinate. Nicotinate D-ribonucleoside + Orthophosphate <=> Nicotinate + alpha-D-Ribose 1-phosphate + H+ (R02295, EC 2.4.2.1). Catalysed by purine-nucleoside phosphorylase: Cpin_6601, Cpin_7245.
Nicotinamide D-ribonucleotide <=> NAD+. ATP + Nicotinamide D-ribonucleotide <=> Diphosphate + NAD+ (R00137, EC 2.7.7.1, 2.7.7.18). Catalysed by nicotinate-nucleotide adenylyltransferase: Cpin_0791; bifunctional NMN adenylyltransferase/nudix hydrolase: Cpin_0606.
NAD+ => NADP+. ATP + NAD+ <=> ADP + NADP+ (R00104, EC 2.7.1.23). Catalysed by NAD+ kinase: Cpin_1049.
NAD+ => Nicotinamide. NAD+ + Histone N6-acetyl-L-lysine + H2O <=> Nicotinamide + Histone-L-lysine + O-Acetyl-ADP-ribose + H+ (R10633, EC 2.3.1.286). Catalysed by NAD-dependent protein deacetylase/lipoamidase: Cpin_5448.
NAD+ => Nicotinamide. NAD+ + Protein N6-acetyl-L-lysine + H2O <=> Nicotinamide + Protein lysine + O-Acetyl-ADP-ribose + H+ (R10634, EC 2.3.1.286). Catalysed by NAD-dependent protein deacetylase/lipoamidase: Cpin_5448.
NAD+ <=> NADP+. NADPH + NAD+ + H+ <=> NADP+ + NADH + H+ (R13176, EC 7.1.1.1). Catalysed by proton-translocating NAD(P)+ transhydrogenase subunit alpha: Cpin_6490, Cpin_6491; proton-translocating NAD(P)+ transhydrogenase subunit beta: Cpin_6489.
Nicotinamide D-ribonucleotide <=> Nicotinamide. Nicotinamide D-ribonucleotide + Diphosphate <=> Nicotinamide + 5-Phospho-alpha-D-ribose 1-diphosphate (R01271, EC 2.4.2.12). Catalysed by nicotinamide phosphoribosyltransferase: Cpin_0607.
Nicotinamide D-ribonucleotide => Nicotinate D-ribonucleotide. Nicotinamide D-ribonucleotide + H2O <=> Nicotinate D-ribonucleotide + Ammonia (R02322, EC 3.5.1.42). Catalysed by nicotinamide-nucleotide amidase: Cpin_5050.
Nicotinamide D-ribonucleotide => Nicotinamide-beta-riboside. Nicotinamide D-ribonucleotide + H2O <=> Nicotinamide-beta-riboside + Orthophosphate (R02323, EC 3.1.3.5). Catalysed by 5'/3'-nucleotidase: Cpin_2160, Cpin_7059.
Nicotinamide-beta-riboside <=> Nicotinamide. Nicotinamide-beta-riboside + Orthophosphate <=> Nicotinamide + alpha-D-Ribose 1-phosphate (R02294, EC 2.4.2.1). Catalysed by purine-nucleoside phosphorylase: Cpin_6601, Cpin_7245.

Name of this pathway: Nicotinate and nicotinamide metabolism - Chitinophaga pinensis
KEGG pathway cpi00760
Class: Metabolism > Metabolism of cofactors and vitamins

Modules complete in this genome:
NAD biosynthesis, aspartate => quinolinate => NAD (M00115)
